# Glyma.16G026400 targets

Organism: Glycine max
Source: PlantRegMap
Method: promoter scan with the factor's binding motif, no further support

Genes with the motif in their promoter (648):
Glyma.09G254800 Glyma.16G033700 Glyma.04G195300 Glyma.18G041900 Glyma.07G178700 Glyma.06G066100 Glyma.01G180900 Glyma.10G084400 Glyma.12G040900 Glyma.04G214200 Glyma.06G289200 Glyma.20G043400 Glyma.10G048600 Glyma.09G075200 Glyma.01G188200 Glyma.15G053600 Glyma.08G362300 Glyma.02G296000 Glyma.20G062500 Glyma.11G224100 Glyma.02G091100 Glyma.05G246200 Glyma.13G291700 Glyma.13G196900 Glyma.06G159300
Glyma.14G208400 Glyma.11G230300 Glyma.14G045100 Glyma.18G298400 Glyma.07G249500 Glyma.04G001400 Glyma.06G231000 Glyma.07G065400 Glyma.04G060700 Glyma.20G021900 Glyma.11G006700 Glyma.09G067600 Glyma.13G194500 Glyma.17G188100 Glyma.09G280700 Glyma.19G259200 Glyma.12G004100 Glyma.05G242100 Glyma.20G193500 Glyma.13G185600 Glyma.18G204600 Glyma.08G066300 Glyma.05G051400 Glyma.01G129300 Glyma.03G150700
Glyma.16G050600 Glyma.12G111600 Glyma.01G114900 Glyma.20G219700 Glyma.01G007600 Glyma.02G001400 Glyma.15G164900 Glyma.15G100600 Glyma.03G172600 Glyma.14G131600 Glyma.04G166800 Glyma.09G081200 Glyma.09G090200 Glyma.12G082000 Glyma.04G147200 Glyma.16G143700 Glyma.17G124900 Glyma.13G128600 Glyma.06G019500 Glyma.06G309900 Glyma.20G137400 Glyma.15G185300 Glyma.U024400 Glyma.18G268300 Glyma.16G167800
Glyma.20G171900 Glyma.10G014600 Glyma.01G189200 Glyma.11G035200 Glyma.19G158700 Glyma.08G064200 Glyma.02G155300 Glyma.06G061500 Glyma.03G053600 Glyma.06G309700 Glyma.05G051500 Glyma.11G216900 Glyma.01G208600 Glyma.09G107900 Glyma.05G215900 Glyma.12G012600 Glyma.12G210400 Glyma.05G178400 Glyma.20G054500 Glyma.12G113900 Glyma.14G082200 Glyma.13G043600 Glyma.09G175000 Glyma.08G228200 Glyma.09G073300
Glyma.08G275600 Glyma.01G059100 Glyma.11G053000 Glyma.10G047700 Glyma.11G070700 Glyma.20G154300 Glyma.07G203900 Glyma.18G015400 Glyma.05G231600 Glyma.14G095300 Glyma.18G214500 Glyma.06G071100 Glyma.06G122300 Glyma.07G213200 Glyma.16G212600 Glyma.11G094900 Glyma.06G217300 Glyma.19G175200 Glyma.06G090200 Glyma.18G245500 Glyma.08G326400 Glyma.10G167800 Glyma.08G275200 Glyma.08G174400 Glyma.03G186400
Glyma.07G083400 Glyma.12G032400 Glyma.15G124900 Glyma.16G177500 Glyma.02G163600 Glyma.08G313800 Glyma.19G212800 Glyma.07G177600 Glyma.08G014800 Glyma.17G155300 Glyma.19G231100 Glyma.12G204400 Glyma.19G215400 Glyma.12G012900 Glyma.19G263100 Glyma.U025500 Glyma.07G089800 Glyma.19G164300 Glyma.07G052700 Glyma.09G252300 Glyma.08G002000 Glyma.13G279700 Glyma.02G256200 Glyma.19G140600 Glyma.14G159200
Glyma.01G001000 Glyma.14G165500 Glyma.18G061600 Glyma.09G234500 Glyma.18G287200 Glyma.17G047700 Glyma.17G206100 Glyma.06G169200 Glyma.03G149900 Glyma.10G269800 Glyma.20G126100 Glyma.18G152600 Glyma.07G193800 Glyma.06G104500 Glyma.20G168600 Glyma.06G063300 Glyma.01G030900 Glyma.06G005500 Glyma.18G191600 Glyma.19G050800 Glyma.03G039000 Glyma.13G265300 Glyma.05G125200 Glyma.13G118000 Glyma.13G264300
Glyma.06G008200 Glyma.11G093100 Glyma.20G028200 Glyma.16G004500 Glyma.16G211200 Glyma.14G198400 Glyma.19G017100 Glyma.13G057400 Glyma.16G159700 Glyma.13G025400 Glyma.11G148900 Glyma.18G272700 Glyma.07G177500 Glyma.15G202400 Glyma.13G049500 Glyma.03G201400 Glyma.08G119200 Glyma.06G307600 Glyma.13G185500 Glyma.18G281700 Glyma.04G021900 Glyma.07G050100 Glyma.08G142600 Glyma.18G047000 Glyma.10G231100
Glyma.03G032300 Glyma.11G017600 Glyma.17G145300 Glyma.13G130300 Glyma.19G037800 Glyma.08G132100 Glyma.02G126200 Glyma.06G274900 Glyma.12G006500 Glyma.09G143600 Glyma.15G227200 Glyma.16G095800 Glyma.14G077800 Glyma.01G074800 Glyma.15G171800 Glyma.05G184600 Glyma.01G132100 Glyma.08G119000 Glyma.07G037100 Glyma.14G063400 Glyma.04G179200 Glyma.03G260500 Glyma.18G254300 Glyma.01G200200 Glyma.16G037900
Glyma.19G053700 Glyma.10G070500 Glyma.18G277700 Glyma.03G037100 Glyma.11G036400 Glyma.06G151400 Glyma.19G176100 Glyma.09G014000 Glyma.13G139800 Glyma.05G148700 Glyma.03G183300 Glyma.11G173600 Glyma.06G103400 Glyma.19G238700 Glyma.20G236700 Glyma.06G209700 Glyma.09G261700 Glyma.09G035300 Glyma.07G039800 Glyma.16G046900 Glyma.09G082400 Glyma.16G174500 Glyma.15G223200 Glyma.02G152900 Glyma.16G171300
Glyma.13G296900 Glyma.18G053200 Glyma.02G130400 Glyma.07G044100 Glyma.01G157700 Glyma.08G084000 Glyma.01G006700 Glyma.07G136900 Glyma.15G220000 Glyma.05G208100 Glyma.13G149100 Glyma.08G126600 Glyma.18G260400 Glyma.06G082700 Glyma.12G026500 Glyma.11G112300 Glyma.08G198600 Glyma.12G100500 Glyma.17G028900 Glyma.17G196000 Glyma.08G352200 Glyma.19G107200 Glyma.10G045700 Glyma.17G008400 Glyma.20G207300
Glyma.18G056700 Glyma.05G072300 Glyma.15G009100 Glyma.10G026400 Glyma.07G173600 Glyma.15G176100 Glyma.19G053500 Glyma.02G018500 Glyma.05G153400 Glyma.13G358700 Glyma.09G129600 Glyma.10G111300 Glyma.09G194500 Glyma.04G231900 Glyma.07G189400 Glyma.03G177700 Glyma.09G120300 Glyma.08G145100 Glyma.09G239600 Glyma.19G076700 Glyma.19G080500 Glyma.11G175500 Glyma.09G061900 Glyma.09G209500 Glyma.02G088200
Glyma.16G142800 Glyma.13G372600 Glyma.03G192600 Glyma.12G075200 Glyma.03G003300 Glyma.04G121100 Glyma.08G352100 Glyma.18G257900 Glyma.19G076200 Glyma.08G301700 Glyma.18G109900 Glyma.13G133100 Glyma.11G241000 Glyma.11G225600 Glyma.15G095000 Glyma.03G220900 Glyma.02G252600 Glyma.18G272500 Glyma.06G303300 Glyma.12G205600 Glyma.14G000800 Glyma.14G104300 Glyma.08G049100 Glyma.11G172100 Glyma.18G147700
Glyma.18G280300 Glyma.04G017200 Glyma.02G219000 Glyma.19G070200 Glyma.15G087900 Glyma.02G295100 Glyma.02G308100 Glyma.04G172900 Glyma.05G168200 Glyma.01G150200 Glyma.06G160100 Glyma.19G162100 Glyma.14G115100 Glyma.19G133600 Glyma.18G016200 Glyma.17G093100 Glyma.08G002700 Glyma.01G176800 Glyma.07G141300 Glyma.07G260400 Glyma.01G135600 Glyma.03G162000 Glyma.12G159700 Glyma.14G009100 Glyma.18G158900
Glyma.18G179800 Glyma.03G007400 Glyma.16G144400 Glyma.18G027800 Glyma.07G079900 Glyma.16G141100 Glyma.14G150100 Glyma.20G035100 Glyma.04G225400 Glyma.14G190700 Glyma.13G263100 Glyma.06G055900 Glyma.18G130300 Glyma.16G092800 Glyma.03G203400 Glyma.08G164000 Glyma.10G128100 Glyma.10G135100 Glyma.07G142400 Glyma.07G174900 Glyma.19G100100 Glyma.09G013200 Glyma.04G184200 Glyma.08G154100 Glyma.20G082900
Glyma.13G248400 Glyma.06G215000 Glyma.13G117900 Glyma.03G218600 Glyma.02G186100 Glyma.09G201100 Glyma.09G069900 Glyma.11G142800 Glyma.07G093000 Glyma.20G155000 Glyma.10G107700 Glyma.02G067500 Glyma.10G082700 Glyma.13G049100 Glyma.12G007500 Glyma.19G224600 Glyma.01G033000 Glyma.07G076400 Glyma.04G040800 Glyma.19G220600 Glyma.01G206700 Glyma.17G057700 Glyma.03G241700 Glyma.12G072200 Glyma.08G090000
Glyma.07G094900 Glyma.18G001400 Glyma.04G234700 Glyma.03G034500 Glyma.08G123300 Glyma.14G054200 Glyma.09G116300 Glyma.08G289900 Glyma.17G137500 Glyma.05G206300 Glyma.08G081800 Glyma.05G226500 Glyma.19G151600 Glyma.16G177900 Glyma.13G144400 Glyma.10G067500 Glyma.07G156000 Glyma.10G046900 Glyma.16G047000 Glyma.05G042200 Glyma.19G212500 Glyma.03G039100 Glyma.06G309800 Glyma.02G091200 Glyma.20G116400
Glyma.01G199700 Glyma.14G104900 Glyma.10G252700 Glyma.03G025400 Glyma.07G076200 Glyma.04G060100 Glyma.13G298100 Glyma.05G067900 Glyma.04G073300 Glyma.19G100700 Glyma.03G028000 Glyma.16G138500 Glyma.13G097500 Glyma.01G244000 Glyma.02G134000 Glyma.05G242300 Glyma.06G098100 Glyma.01G091400 Glyma.03G007100 Glyma.17G007000 Glyma.13G092400 Glyma.16G061700 Glyma.13G223100 Glyma.07G027900 Glyma.04G185700
Glyma.12G146000 Glyma.03G178800 Glyma.19G088400 Glyma.08G070900 Glyma.14G122700 Glyma.01G195300 Glyma.13G272400 Glyma.17G002700 Glyma.09G243500 Glyma.09G248600 Glyma.17G038500 Glyma.09G062100 Glyma.09G161200 Glyma.18G039700 Glyma.12G063100 Glyma.14G004700 Glyma.07G224900 Glyma.06G257700 Glyma.08G359900 Glyma.09G182100 Glyma.15G188600 Glyma.05G167000 Glyma.06G304100 Glyma.05G033500 Glyma.03G165100
Glyma.15G104800 Glyma.19G090200 Glyma.18G118400 Glyma.17G031100 Glyma.13G340500 Glyma.05G139500 Glyma.19G184100 Glyma.08G342200 Glyma.03G038800 Glyma.13G139100 Glyma.04G014100 Glyma.06G074100 Glyma.18G180600 Glyma.12G018400 Glyma.15G247900 Glyma.18G090700 Glyma.02G057400 Glyma.U039900 Glyma.04G160800 Glyma.02G117300 Glyma.08G062800 Glyma.13G043000 Glyma.17G174700 Glyma.13G133000 Glyma.14G126100
Glyma.02G185200 Glyma.04G225700 Glyma.07G240400 Glyma.15G086800 Glyma.08G366700 Glyma.03G242200 Glyma.17G118400 Glyma.15G063300 Glyma.03G218200 Glyma.08G364400 Glyma.18G219700 Glyma.02G148400 Glyma.14G199800 Glyma.01G004800 Glyma.07G078300 Glyma.09G077500 Glyma.04G076800 Glyma.11G137700 Glyma.06G118600 Glyma.05G146600 Glyma.15G197900 Glyma.09G065600 Glyma.11G046400 Glyma.08G337000 Glyma.18G256600
Glyma.20G034700 Glyma.08G224900 Glyma.18G002000 Glyma.03G174400 Glyma.08G367100 Glyma.01G141100 Glyma.05G096300 Glyma.16G027000 Glyma.03G042500 Glyma.18G054900 Glyma.07G192200 Glyma.09G056500 Glyma.04G064900 Glyma.06G098800 Glyma.20G088400 Glyma.11G122400 Glyma.03G066500 Glyma.19G073600 Glyma.14G064500 Glyma.06G298400 Glyma.19G118700 Glyma.20G223900 Glyma.07G225200 Glyma.16G072600 Glyma.17G103500
Glyma.07G262300 Glyma.18G023200 Glyma.08G307800 Glyma.10G026600 Glyma.05G134800 Glyma.05G014700 Glyma.01G183200 Glyma.07G098100 Glyma.18G174800 Glyma.20G189600 Glyma.10G045400 Glyma.20G155900 Glyma.06G228600 Glyma.09G040800 Glyma.10G209400 Glyma.06G043200 Glyma.06G020900 Glyma.02G092500 Glyma.08G320100 Glyma.01G144100 Glyma.10G091000 Glyma.19G153300 Glyma.01G178100 Glyma.05G115600 Glyma.10G214600
Glyma.07G262400 Glyma.13G067300 Glyma.02G177600 Glyma.13G206900 Glyma.13G156500 Glyma.07G239100 Glyma.09G182300 Glyma.16G017900 Glyma.15G202200 Glyma.02G242100 Glyma.16G101300 Glyma.02G168000 Glyma.08G301600 Glyma.13G292600 Glyma.12G084700 Glyma.19G216400 Glyma.19G215600 Glyma.12G209600 Glyma.15G226200 Glyma.11G185900 Glyma.02G078600 Glyma.12G102400 Glyma.15G206200 Glyma.06G262200 Glyma.05G087600
Glyma.14G219500 Glyma.09G126700 Glyma.12G139200 Glyma.05G129300 Glyma.07G043700 Glyma.07G066300 Glyma.04G214300 Glyma.18G046600 Glyma.10G122800 Glyma.01G236200 Glyma.20G207600 Glyma.05G223100 Glyma.20G051600 Glyma.14G181000 Glyma.16G047900 Glyma.11G035000 Glyma.03G003200 Glyma.03G048500 Glyma.04G141200 Glyma.13G213200 Glyma.U026900 Glyma.08G352300 Glyma.01G217500 Glyma.07G260500 Glyma.09G194400
Glyma.16G201100 Glyma.15G177900 Glyma.11G033700 Glyma.10G169300 Glyma.14G139100 Glyma.11G002700 Glyma.05G047900 Glyma.13G072200 Glyma.12G076500 Glyma.05G051300 Glyma.18G254800 Glyma.14G125300 Glyma.15G171300 Glyma.11G076700 Glyma.09G241400 Glyma.13G073900 Glyma.01G177900 Glyma.05G120100 Glyma.20G164600 Glyma.04G003400 Glyma.18G076800 Glyma.13G095400 Glyma.01G139100
